Protein modification > S-nitrosylation > S-nitrosoglutathione reductase (GSNOR)
Digitaria exilis, MapMan bin assignment (PLAZA 5.0)

Identifier: 18.7.1
Parent bin: Protein modification > S-nitrosylation

Genes assigned to this bin (1):
- Dexi1A01G0031260
